Polypeptide chain elongation in Rodentibacter heidelbergensis

Class: Protein biosynthesis. Proteins placed by automatic annotation (unreviewed entries).

Other members. Genes: efp (BKK48_02345, A0A1V3IAQ7)
